MapMan bin: Secondary metabolism
Species: Beta vulgaris
Database: MapMan bin assignment (PLAZA 5.0)
Identifier: 9
Child terms with annotated genes: Secondary metabolism > terpenoids (63); Secondary metabolism > phenolics (53); Secondary metabolism > betaines (5)

Secondary metabolism > terpenoids (63):
EL10Ac3g05423, EL10Ac6g14647, EL10Ac4g09340, EL10Ac5g11809, EL10Ac4g09803, EL10Ac7g18238, EL10Ac4g09172, EL10Ac6g13278, EL10Ac1g02313, EL10Ac7g18118, EL10Ac8g20304, EL10Ac5g12977, EL10Ac7g16471, EL10Ac9g21764, EL10Ac2g03615, EL10As6g23679, EL10Ac8g20305, EL10Ac4g10359, EL10Ac6g13962, EL10Ac4g08770, EL10Ac1g02341, EL10Ac7g17053, EL10Ac3g07392, EL10Ac4g07552, EL10Ac6g15342,
EL10Ac2g03619, EL10Ac2g02576, EL10Ac5g12715, EL10Ac4g07539, EL10Ac4g09433, EL10Ac6g14894, EL10Ac9g21321, EL10Ac8g20275, EL10Ac7g16711, EL10Ac5g11995, EL10Ac9g21654, EL10Ac9g22667, EL10Ac2g04567, EL10Ac7g16470, EL10As6g23687, EL10Ac9g21655, EL10Ac6g15182, EL10Ac6g15742, EL10Ac4g10358, EL10As8g23918, EL10Ac4g08913, EL10Ac9g22507, EL10Ac3g06524, EL10Ac6g15589, EL10Ac1g02312,
EL10Ac5g11993, EL10Ac8g20302, EL10Ac4g07996, EL10Ac4g08034, EL10Ac4g09961, EL10As6g23677, EL10Ac9g21559, EL10Ac2g04335, EL10Ac4g09942, EL10Ac6g13596, EL10Ac6g13846, EL10Ac3g07193, EL10Ac5g11880

Secondary metabolism > phenolics (53):
EL10Ac1g00014, EL10Ac1g00649, EL10Ac1g00850, EL10Ac1g00851, EL10Ac1g00853, EL10Ac1g00854, EL10Ac1g01671, EL10Ac1g02204, EL10Ac1g02207, EL10Ac1g02209, EL10Ac1g02215, EL10Ac2g02640, EL10Ac2g02642, EL10Ac2g03488, EL10Ac2g03495, EL10Ac3g05075, EL10Ac3g05089, EL10Ac3g05167, EL10Ac3g06191, EL10Ac3g06850, EL10Ac4g10040, EL10Ac4g10356, EL10Ac5g11117, EL10Ac5g11220, EL10Ac5g11252,
EL10Ac5g12683, EL10Ac6g13365, EL10Ac6g13417, EL10Ac6g14600, EL10Ac6g14660, EL10Ac7g15849, EL10Ac7g16597, EL10Ac7g17794, EL10Ac7g18093, EL10Ac8g18275, EL10Ac8g18629, EL10Ac8g19969, EL10Ac8g20313, EL10Ac8g20317, EL10Ac8g20321, EL10Ac8g20324, EL10Ac8g20326, EL10Ac8g20327, EL10Ac8g20494, EL10Ac9g21985, EL10Ac9g22316, EL10Ac9g22318, EL10Ac9g22319, EL10Ac9g22842, EL10Ac9g22938,
EL10As2g23250, EL10As3g23352, EL10As6g23694

Secondary metabolism > betaines (5):
EL10Ac5g10834 EL10Ac5g10835 EL10Ac6g13937 EL10Ac7g18109 EL10Ac8g19287
